One subsystem of Path2Models BMID000000141515, a genome-scale metabolic model of Vulcanisaeta distributa (strain DSM 14429 / JCM 11212 / NBRC 100878 / IC-017): 42 reactions and 82 genes.
The model assigns no subsystems; reactions are grouped by the KEGG pathway of their KEGG reaction, so a group may be only a fragment of its pathway. Arrows are two-way because the pipeline did not curate directions.

1. D-fructose-1,6-bisphosphate D-glyceraldehyde-3-phosphate-lyase (glycerone-phosphate-forming), EC 4.1.2.13
   D-fructofuranose 1,6-bisphosphate(4-) <-> D-glyceraldehyde 3-phosphate + glycerone phosphate  (intracellular)
   Genes: VDIS_RS01810 [Vdis_0369] or fbp [Vdis_1639] or MetaCyc_GHT7_374_MONOMER

2. D-glyceraldehyde-3-phosphate aldose-ketose-isomerase, EC 5.3.1.1
   glycerone phosphate <-> D-glyceraldehyde 3-phosphate  (intracellular)
   Genes: tpiA [Vdis_1254] or MetaCyc_GHT7_1274_MONOMER

3. D-glyceraldehyde-3-phosphate:NAD+ oxidoreductase (phosphorylating), EC 1.2.1.12, 1.2.1.13, 1.2.1.59
   H(+) + NADH(2-) + 3-phosphonato-D-glyceroyl phosphate(4-) <-> D-glyceraldehyde 3-phosphate + NAD(+) + phosphate  (intracellular)
   Genes: VDIS_RS09730 [Vdis_1977]

4. D-glyceraldehyde-3-phosphate:NADP+ oxidoreductase (phosphorylating), EC 1.2.1.13, 1.2.1.59
   H(+) + 3-phosphonato-D-glyceroyl phosphate(4-) + NADPH <-> NADP(+) + D-glyceraldehyde 3-phosphate + phosphate  (intracellular)
   Genes: VDIS_RS09730 [Vdis_1977] or MetaCyc_GHT7_2015_MONOMER

5. D-glyceraldehyde-3-phosphate:ferredoxin oxidoreductase, EC 1.2.7.5, 1.2.7.6
   2 H(+) + 3-phospho-D-glycerate + 2 reduced ferredoxin <-> 2 oxidized ferredoxin + H2O + D-glyceraldehyde 3-phosphate  (intracellular)
   Genes: VDIS_RS12435 [Vdis_2526] or VDIS_RS00170 [Vdis_0035] or VDIS_RS00375 [Vdis_0074] or VDIS_RS02410 [Vdis_0495] or VDIS_RS10790 [Vdis_2192] or VDIS_RS11480 [Vdis_2334]

6. D-glyceraldehyde 3-phosphate:NADP+ oxidoreductase, EC 1.2.1.9
   H2O + NADP(+) + D-glyceraldehyde 3-phosphate <-> 2 H(+) + 3-phospho-D-glycerate + NADPH  (intracellular)
   Genes: VDIS_RS11480 [Vdis_2334] or VDIS_RS00170 [Vdis_0035] or VDIS_RS00375 [Vdis_0074] or VDIS_RS02410 [Vdis_0495] or VDIS_RS10790 [Vdis_2192] or VDIS_RS12435 [Vdis_2526]

7. 2-Phospho-D-glycerate 2,3-phosphomutase, EC 5.4.2.1, 5.4.2.4
   3-phospho-D-glycerate <-> 2-phospho-D-glycerate  (intracellular)
   Genes: VDIS_RS01555 [Vdis_0318] or VDIS_RS05905 [Vdis_1202] or MetaCyc_GHT7_323_MONOMER or MetaCyc_GHT7_1222_MONOMER

8. 2-phospho-D-glycerate hydro-lyase (phosphoenolpyruvate-forming), EC 4.2.1.11
   H2O + phosphoenolpyruvate <-> 2-phospho-D-glycerate  (intracellular)
   Genes: eno [Vdis_0734] or MetaCyc_GHT7_746_MONOMER

9. ATP:3-phospho-D-glycerate 1-phosphotransferase, EC 2.7.2.3
   3-phosphonato-D-glyceroyl phosphate(4-) + ADP <-> 3-phospho-D-glycerate + ATP  (intracellular)
   Genes: VDIS_RS09735 [Vdis_1978] or MetaCyc_GHT7_2016_MONOMER

10. pyruvate:ferredoxin 2-oxidoreductase (CoA-acetylating), EC 1.2.7.-, 1.2.7.1
   H(+) + CO(2) + reduced ferredoxin + acetyl-CoA(4-) <-> CoA + oxidized ferredoxin + pyruvate  (intracellular)
   Genes: VDIS_RS02540 [Vdis_0522] or VDIS_RS02545 [Vdis_0523] or VDIS_RS02550 [Vdis_0524] or VDIS_RS03405 [Vdis_0692] or VDIS_RS03410 [Vdis_0693] or VDIS_RS03415 [Vdis_0694] or VDIS_RS09525 [Vdis_1935] or VDIS_RS09530 [Vdis_1936] or VDIS_RS09535 [Vdis_1937] or porB [Vdis_1938] or VDIS_RS09775 [Vdis_1986] or VDIS_RS09780 [Vdis_1987] or VDIS_RS09785 [Vdis_1988] or VDIS_RS09790 [Vdis_1989] or VDIS_RS00315 [Vdis_0063] or MetaCyc_GHT7_227_MONOMER or MetaCyc_GHT7_704_MONOMER or MetaCyc_GHT7_705_MONOMER or MetaCyc_GHT7_1078_MONOMER or MetaCyc_GHT7_1478_MONOMER or MetaCyc_GHT7_1618_MONOMER or MetaCyc_GHT7_1972_MONOMER or MetaCyc_GHT7_2026_MONOMER or MetaCyc_GHT7_2027_MONOMER or MetaCyc_GHT7_2322_MONOMER or MetaCyc_GHT7_1971_MONOMER

11. ATP:pyruvate 2-O-phosphotransferase, EC 2.7.1.40
   pyruvate + ATP <-> H(+) + ADP + phosphoenolpyruvate  (intracellular)
   Genes: pyk [Vdis_0717] or VDIS_RS10020 [Vdis_2035] or ppsA [Vdis_0230] or MetaCyc_GHT7_729_MONOMER

12. GTP:oxaloacetate carboxy-lyase (adding GTP;phosphoenolpyruvate-forming), EC 4.1.1.32
   H(+) + oxaloacetate + GTP <-> CO(2) + GDP(2-) + phosphoenolpyruvate  (intracellular)
   Genes: VDIS_RS03645 [Vdis_0741] or ppcA [Vdis_0679] or MetaCyc_GHT7_753_MONOMER

13. ITP:oxaloacetate carboxy-lyase (adding ITP; phosphoenolpyruvate-forming), EC 4.1.1.32, 4.1.1.49
   H(+) + CO(2) + phosphoenolpyruvate + IDP <-> ITP(3-) + oxaloacetate  (intracellular)
   Genes: VDIS_RS03645 [Vdis_0741] or ppcA [Vdis_0679]

14. ATP:oxaloacetate carboxy-lyase (transphosphorylating;phosphoenolpyruvate-forming), EC 4.1.1.49
   CO(2) + ADP + phosphoenolpyruvate <-> ATP + oxaloacetate  (intracellular)
   Genes: ppcA [Vdis_0679] or VDIS_RS03645 [Vdis_0741]

15. pyruvate:thiamin diphosphate acetaldehydetransferase (decarboxylating), EC 1.2.4.1, 2.2.1.6, 4.1.1.1
   H(+) + H(+) + pyruvate + Thiamine diphosphate <-> CO(2) + 2-Hydroxyethyl-ThPP  (intracellular)
   Genes: ilvB [Vdis_0686] or VDIS_RS03370 [Vdis_0687] or VDIS_RS00315 [Vdis_0063] or VDIS_RS02540 [Vdis_0522] or VDIS_RS02545 [Vdis_0523] or VDIS_RS02550 [Vdis_0524] or VDIS_RS03405 [Vdis_0692] or VDIS_RS03410 [Vdis_0693] or VDIS_RS03415 [Vdis_0694] or VDIS_RS09525 [Vdis_1935] or VDIS_RS09530 [Vdis_1936] or VDIS_RS09535 [Vdis_1937] or porB [Vdis_1938] or VDIS_RS09775 [Vdis_1986] or VDIS_RS09780 [Vdis_1987] or VDIS_RS09785 [Vdis_1988] or VDIS_RS09790 [Vdis_1989]

16. R03270, EC 1.2.4.1
   H(+) + [Dihydrolipoyllysine-residue acetyltransferase] S-acetyldihydrolipoyllysine + Thiamine diphosphate <-> 2-Hydroxyethyl-ThPP + Enzyme N6-(lipoyl)lysine  (intracellular)
   Genes: VDIS_RS00315 [Vdis_0063] or VDIS_RS02540 [Vdis_0522] or VDIS_RS02545 [Vdis_0523] or VDIS_RS02550 [Vdis_0524] or VDIS_RS03405 [Vdis_0692] or VDIS_RS03410 [Vdis_0693] or VDIS_RS03415 [Vdis_0694] or VDIS_RS09525 [Vdis_1935] or VDIS_RS09530 [Vdis_1936] or VDIS_RS09535 [Vdis_1937] or porB [Vdis_1938] or VDIS_RS09775 [Vdis_1986] or VDIS_RS09780 [Vdis_1987] or VDIS_RS09785 [Vdis_1988] or VDIS_RS09790 [Vdis_1989]

17. enzyme N6-(dihydrolipoyl)lysine:NAD+ oxidoreductase, EC 1.8.1.4
   H(+) + NADH(2-) + Enzyme N6-(lipoyl)lysine <-> dihydrolipoylprotein + NAD(+)  (intracellular)
   Genes: VDIS_RS00315 [Vdis_0063] or VDIS_RS01915 [Vdis_0392] or VDIS_RS05220 [Vdis_1059] or VDIS_RS07155 [Vdis_1454] or VDIS_RS07160 [Vdis_1455] or VDIS_RS07825 [Vdis_1591] or VDIS_RS07830 [Vdis_1592] or VDIS_RS07835 [Vdis_1593] or VDIS_RS11190 [Vdis_2276] or VDIS_RS11195 [Vdis_2277] or VDIS_RS11200 [Vdis_2278] or VDIS_RS02540 [Vdis_0522] or VDIS_RS02545 [Vdis_0523] or VDIS_RS02550 [Vdis_0524] or VDIS_RS03405 [Vdis_0692] or VDIS_RS03410 [Vdis_0693] or VDIS_RS03415 [Vdis_0694] or VDIS_RS09525 [Vdis_1935] or VDIS_RS09530 [Vdis_1936] or VDIS_RS09535 [Vdis_1937] or porB [Vdis_1938] or VDIS_RS09775 [Vdis_1986] or VDIS_RS09780 [Vdis_1987] or VDIS_RS09785 [Vdis_1988] or VDIS_RS09790 [Vdis_1989]

18. acetyl-CoA:enzyme N6-(dihydrolipoyl)lysine S-acetyltransferase, EC 2.3.1.12
   dihydrolipoylprotein + acetyl-CoA(4-) <-> CoA + [Dihydrolipoyllysine-residue acetyltransferase] S-acetyldihydrolipoyllysine  (intracellular)
   Genes: VDIS_RS00315 [Vdis_0063] or VDIS_RS02540 [Vdis_0522] or VDIS_RS02545 [Vdis_0523] or VDIS_RS02550 [Vdis_0524] or VDIS_RS03405 [Vdis_0692] or VDIS_RS03410 [Vdis_0693] or VDIS_RS03415 [Vdis_0694] or VDIS_RS09525 [Vdis_1935] or VDIS_RS09530 [Vdis_1936] or VDIS_RS09535 [Vdis_1937] or porB [Vdis_1938] or VDIS_RS09775 [Vdis_1986] or VDIS_RS09780 [Vdis_1987] or VDIS_RS09785 [Vdis_1988] or VDIS_RS09790 [Vdis_1989]

19. Acetaldehyde:NAD+ oxidoreductase, EC 1.17.1.4, 1.2.1.18, 1.2.1.19, 1.2.1.21, 1.2.1.22, 1.2.1.24, 1.2.1.28, 1.2.1.3, 1.2.1.31, 1.2.1.32, 1.2.1.36, 1.2.1.39, 1.2.1.41, 1.2.1.46, 1.2.1.47, 1.2.1.48, 1.2.1.5, 1.2.1.69, 1.2.1.8, 1.5.1.12
   H2O + acetaldehyde + NAD(+) <-> 2 H(+) + NADH(2-) + acetate  (intracellular)
   Genes: VDIS_RS05605 [Vdis_1136] or MetaCyc_GHT7_1155_MONOMER or MetaCyc_GHT7_2378_MONOMER

20. Acetate:CoA ligase (AMP-forming), EC 6.2.1.1
   diphosphate(3-) + AMP + acetyl-CoA(4-) <-> CoA + acetate + ATP  (intracellular)
   Genes: VDIS_RS01715 [Vdis_0350] or acs [Vdis_1529] or MetaCyc_GHT7_1554_MONOMER

21. Acetaldehyde:NADP+ oxidoreductase, EC 1.2.1.3, 1.2.1.4, 1.2.1.5
   H2O + NADP(+) + acetaldehyde <-> 2 H(+) + acetate + NADPH  (intracellular)
   Genes: VDIS_RS05605 [Vdis_1136]

22. Acetate:CoA ligase (ADP-forming), EC 6.2.1.13
   CoA + acetate + ATP <-> acetyl-CoA(4-) + ADP + phosphate  (intracellular)
   Genes: VDIS_RS01715 [Vdis_0350] or acs [Vdis_1529] or MetaCyc_GHT7_1426_MONOMER

23. ethanol:NAD+ oxidoreductase, EC 1.1.1.1, 1.1.1.6, 1.1.1.71, 1.1.1.78
   H(+) + NADH(2-) + acetaldehyde <-> ethanol + NAD(+)  (intracellular)
   Genes: VDIS_RS07185 [Vdis_1460]

24. Ethanol:NADP+ oxidoreductase, EC 1.1.1.1, 1.1.1.184, 1.1.1.191, 1.1.1.2, 1.1.1.21, 1.1.1.215, 1.1.1.263, 1.1.1.265, 1.1.1.283, 1.1.1.71, 1.1.1.72, 1.1.1.79, 1.1.1.91
   H(+) + NADPH + acetaldehyde <-> ethanol + NADP(+)  (intracellular)
   Genes: VDIS_RS07185 [Vdis_1460]

25. ethanol:cytochrome c oxidoreductase, EC 1.1.2.8
   2 H(+) + 2 ferrocytochrome c + acetaldehyde <-> 2 ferricytochrome c + ethanol  (intracellular)
   Genes: VDIS_RS07185 [Vdis_1460]

26. ethanol:cytochrome c oxidoreductase, EC 1.1.2.7
   2 H(+) + 2 a reduced cytochrome cL + acetaldehyde <-> ethanol + 2 Cytochrome cL  (intracellular)
   Genes: VDIS_RS07185 [Vdis_1460]

27. (S)-Lactate:NAD+ oxidoreductase, EC 1.1.1.27
   H(+) + NADH(2-) + pyruvate <-> (S)-lactate + NAD(+)  (intracellular)
   Genes: MetaCyc_GHT7_1788_MONOMER

28. ATP:D-fructose-6-phosphate 1-phosphotransferase, EC 2.7.1.11
   H(+) + D-fructofuranose 1,6-bisphosphate(4-) + ADP <-> ATP + beta-D-fructofuranose 6-phosphate(2-)  (intracellular)
   Genes: VDIS_RS01805 [Vdis_0368] or fbp [Vdis_1639] or MetaCyc_GHT7_373_MONOMER

29. D-Fructose-1,6-bisphosphate 1-phosphohydrolase, EC 3.1.3.11
   H2O + D-fructofuranose 1,6-bisphosphate(4-) <-> beta-D-fructofuranose 6-phosphate(2-) + phosphate  (intracellular)
   Genes: fbp [Vdis_1639] or VDIS_RS01805 [Vdis_0368] or MetaCyc_GHT7_1666_MONOMER

30. alpha-D-Glucose 6-phosphate ketol-isomerase, EC 5.3.1.9
   beta-D-fructofuranose 6-phosphate(2-) <-> alpha-D-glucose 6-phosphate(2-)  (intracellular)
   Genes: VDIS_RS11745 [Vdis_2389]

31. alpha-D-Glucose 6-phosphate ketol-isomerase, EC 5.1.3.15, 5.3.1.9
   alpha-D-glucose 6-phosphate(2-) <-> beta-D-glucose 6-phosphate(2-)  (intracellular)
   Genes: VDIS_RS11745 [Vdis_2389]

32. D-glucose-6-phosphate aldose-ketose-isomerase, EC 5.3.1.9
   beta-D-fructofuranose 6-phosphate(2-) <-> beta-D-glucose 6-phosphate(2-)  (intracellular)
   Genes: VDIS_RS11745 [Vdis_2389]

33. ATP:beta-D-glucose 6-phosphotransferase, EC 2.7.1.1, 2.7.1.2
   H(+) + beta-D-glucose 6-phosphate(2-) + ADP <-> beta-D-glucose + ATP  (intracellular)
   Genes: VDIS_RS10810 [Vdis_2196]

34. Polyphosphate:D-glucose 6-phosphotransferase, EC 2.7.1.63
   beta-D-glucose + an oligophosphate <-> an oligophosphate + beta-D-glucose 6-phosphate(2-)  (intracellular)
   Genes: VDIS_RS10810 [Vdis_2196]

35. Polyphosphate:D-glucose 6-phosphotransferase, EC 2.7.1.63
   an oligophosphate + alpha-D-glucose <-> an oligophosphate + alpha-D-glucose 6-phosphate(2-)  (intracellular)
   Genes: VDIS_RS10810 [Vdis_2196]

36. ATP:alpha-D-glucose 6-phosphotransferase, EC 2.7.1.1, 2.7.1.2
   H(+) + alpha-D-glucose 6-phosphate(2-) + ADP <-> ATP + alpha-D-glucose  (intracellular)
   Genes: VDIS_RS10810 [Vdis_2196]

37. alpha-D-Glucose 6-phosphate phosphohydrolase, EC 3.1.3.9
   H2O + alpha-D-glucose 6-phosphate(2-) <-> phosphate + alpha-D-glucose  (intracellular)
   Genes: VDIS_RS10810 [Vdis_2196]

38. ADP:D-glucose 6-phosphotransferase, EC 2.7.1.147
   H(+) + AMP + alpha-D-glucose 6-phosphate(2-) <-> ADP + alpha-D-glucose  (intracellular)
   Genes: VDIS_RS10810 [Vdis_2196]

39. D-glucose 1-epimerase, EC 5.1.3.3
   beta-D-glucose <-> alpha-D-glucose  (intracellular)
   Genes: MetaCyc_GHT7_2105_MONOMER

40. alpha-D-Glucose 1-phosphate 1,6-phosphomutase, EC 5.4.2.10, 5.4.2.2, 5.4.2.5, 5.4.2.6, 5.4.2.8
   alpha-D-glucose 6-phosphate(2-) <-> alpha-D-glucose 1-phosphate(2-)  (intracellular)
   Genes: MetaCyc_GHT7_100_MONOMER

41. ADP:D-glucose 6-phosphotransferase, EC 2.7.1.147
   H(+) + AMP + beta-D-glucose 6-phosphate(2-) <-> beta-D-glucose + ADP  (intracellular)
   Genes: VDIS_RS10810 [Vdis_2196]

42. ADP:D-fructose-6-phosphate 1-phosphotransferase, EC 2.7.1.146
   H(+) + AMP + D-fructofuranose 1,6-bisphosphate(4-) <-> ADP + beta-D-fructofuranose 6-phosphate(2-)  (intracellular)
   Genes: VDIS_RS01805 [Vdis_0368] or fbp [Vdis_1639]

Subsystem: Glycolysis / Gluconeogenesis